Organism: Arabis alpina
Source: PlantRegMap (part 4 of 4)
Method: promoter scan with the factor's binding motif, no further support

Genes with the motif in their promoter, continued:
AALP_AA8G104000, AALP_AA8G105500, AALP_AA8G105600, AALP_AA8G105900, AALP_AA8G106700, AALP_AA8G106900, AALP_AA8G107100, AALP_AA8G107300, AALP_AA8G107600, AALP_AA8G109600, AALP_AA8G111100, AALP_AA8G112800, AALP_AA8G114600, AALP_AA8G114700, AALP_AA8G116000, AALP_AA8G116700, AALP_AA8G118400, AALP_AA8G118800, AALP_AA8G119500, AALP_AA8G119800, AALP_AA8G120500, AALP_AA8G121000, AALP_AA8G121700, AALP_AA8G122500, AALP_AA8G123500,
AALP_AA8G123600, AALP_AA8G123800, AALP_AA8G124900, AALP_AA8G125600, AALP_AA8G125700, AALP_AA8G125900, AALP_AA8G126200, AALP_AA8G127400, AALP_AA8G128100, AALP_AA8G128600, AALP_AA8G128800, AALP_AA8G129000, AALP_AA8G129200, AALP_AA8G130000, AALP_AA8G130200, AALP_AA8G130600, AALP_AA8G132600, AALP_AA8G133300, AALP_AA8G133500, AALP_AA8G133900, AALP_AA8G134300, AALP_AA8G134400, AALP_AA8G135500, AALP_AA8G135600, AALP_AA8G135700,
AALP_AA8G135800, AALP_AA8G135900, AALP_AA8G136400, AALP_AA8G136700, AALP_AA8G137200, AALP_AA8G137300, AALP_AA8G137900, AALP_AA8G138700, AALP_AA8G138800, AALP_AA8G139300, AALP_AA8G139600, AALP_AA8G139700, AALP_AA8G140200, AALP_AA8G140600, AALP_AA8G140700, AALP_AA8G141600, AALP_AA8G142300, AALP_AA8G142400, AALP_AA8G143600, AALP_AA8G143800, AALP_AA8G143900, AALP_AA8G144000, AALP_AA8G144900, AALP_AA8G145400, AALP_AA8G145700,
AALP_AA8G146200, AALP_AA8G147400, AALP_AA8G149000, AALP_AA8G149300, AALP_AA8G150000, AALP_AA8G150300, AALP_AA8G150600, AALP_AA8G151200, AALP_AA8G151300, AALP_AA8G151400, AALP_AA8G151600, AALP_AA8G151800, AALP_AA8G152400, AALP_AA8G152500, AALP_AA8G153200, AALP_AA8G155200, AALP_AA8G156200, AALP_AA8G156700, AALP_AA8G157100, AALP_AA8G157600, AALP_AA8G157700, AALP_AA8G158400, AALP_AA8G158600, AALP_AA8G158700, AALP_AA8G160900,
AALP_AA8G161900, AALP_AA8G162700, AALP_AA8G163100, AALP_AA8G163300, AALP_AA8G163400, AALP_AA8G164100, AALP_AA8G164400, AALP_AA8G165300, AALP_AA8G165700, AALP_AA8G166900, AALP_AA8G167300, AALP_AA8G167400, AALP_AA8G167900, AALP_AA8G168700, AALP_AA8G169400, AALP_AA8G169500, AALP_AA8G170800, AALP_AA8G171300, AALP_AA8G172000, AALP_AA8G172800, AALP_AA8G173700, AALP_AA8G174000, AALP_AA8G174100, AALP_AA8G174700, AALP_AA8G175000,
AALP_AA8G175600, AALP_AA8G178000, AALP_AA8G178600, AALP_AA8G178700, AALP_AA8G178900, AALP_AA8G179100, AALP_AA8G179500, AALP_AA8G180000, AALP_AA8G182200, AALP_AA8G182800, AALP_AA8G185600, AALP_AA8G187800, AALP_AA8G188300, AALP_AA8G189000, AALP_AA8G189100, AALP_AA8G189600, AALP_AA8G190600, AALP_AA8G190900, AALP_AA8G191200, AALP_AA8G191300, AALP_AA8G191600, AALP_AA8G191800, AALP_AA8G192200, AALP_AA8G192900, AALP_AA8G193200,
AALP_AA8G194600, AALP_AA8G195600, AALP_AA8G196200, AALP_AA8G196300, AALP_AA8G196700, AALP_AA8G197300, AALP_AA8G198000, AALP_AA8G198100, AALP_AA8G198500, AALP_AA8G200000, AALP_AA8G200100, AALP_AA8G200500, AALP_AA8G200800, AALP_AA8G201000, AALP_AA8G201300, AALP_AA8G202000, AALP_AA8G203100, AALP_AA8G203200, AALP_AA8G203700, AALP_AA8G203900, AALP_AA8G204100, AALP_AA8G204300, AALP_AA8G204400, AALP_AA8G205000, AALP_AA8G205100,
AALP_AA8G205300, AALP_AA8G205500, AALP_AA8G205600, AALP_AA8G205800, AALP_AA8G206500, AALP_AA8G206700, AALP_AA8G206800, AALP_AA8G208400, AALP_AA8G208500, AALP_AA8G208800, AALP_AA8G208900, AALP_AA8G209000, AALP_AA8G209400, AALP_AA8G209800, AALP_AA8G211000, AALP_AA8G211500, AALP_AA8G211700, AALP_AA8G211800, AALP_AA8G213800, AALP_AA8G213900, AALP_AA8G214400, AALP_AA8G214800, AALP_AA8G215800, AALP_AA8G216100, AALP_AA8G216300,
AALP_AA8G216400, AALP_AA8G216500, AALP_AA8G217300, AALP_AA8G218800, AALP_AA8G219400, AALP_AA8G219500, AALP_AA8G220000, AALP_AA8G220900, AALP_AA8G221500, AALP_AA8G223200, AALP_AA8G223900, AALP_AA8G224000, AALP_AA8G225100, AALP_AA8G225300, AALP_AA8G225500, AALP_AA8G227500, AALP_AA8G227800, AALP_AA8G229000, AALP_AA8G229200, AALP_AA8G229600, AALP_AA8G230000, AALP_AA8G230800, AALP_AA8G230900, AALP_AA8G232600, AALP_AA8G232800,
AALP_AA8G233400, AALP_AA8G233700, AALP_AA8G234300, AALP_AA8G234700, AALP_AA8G234800, AALP_AA8G235200, AALP_AA8G235400, AALP_AA8G235900, AALP_AA8G236000, AALP_AA8G237200, AALP_AA8G237600, AALP_AA8G237700, AALP_AA8G237800, AALP_AA8G238000, AALP_AA8G238100, AALP_AA8G238200, AALP_AA8G238400, AALP_AA8G238800, AALP_AA8G239400, AALP_AA8G239500, AALP_AA8G240400, AALP_AA8G240500, AALP_AA8G241000, AALP_AA8G241800, AALP_AA8G242100,
AALP_AA8G242400, AALP_AA8G243200, AALP_AA8G243400, AALP_AA8G243700, AALP_AA8G245300, AALP_AA8G245600, AALP_AA8G245900, AALP_AA8G246000, AALP_AA8G247000, AALP_AA8G247200, AALP_AA8G247800, AALP_AA8G249100, AALP_AA8G249200, AALP_AA8G249600, AALP_AA8G250000, AALP_AA8G250800, AALP_AA8G250900, AALP_AA8G251000, AALP_AA8G251600, AALP_AA8G252400, AALP_AA8G252500, AALP_AA8G252700, AALP_AA8G253000, AALP_AA8G253400, AALP_AA8G253500,
AALP_AA8G254500, AALP_AA8G254600, AALP_AA8G255700, AALP_AA8G256100, AALP_AA8G257100, AALP_AA8G257200, AALP_AA8G257700, AALP_AA8G259700, AALP_AA8G260100, AALP_AA8G260700, AALP_AA8G260800, AALP_AA8G261300, AALP_AA8G261400, AALP_AA8G261700, AALP_AA8G261900, AALP_AA8G262300, AALP_AA8G265600, AALP_AA8G266200, AALP_AA8G267200, AALP_AA8G267500, AALP_AA8G267900, AALP_AA8G268400, AALP_AA8G269300, AALP_AA8G271300, AALP_AA8G271400,
AALP_AA8G272600, AALP_AA8G273100, AALP_AA8G275000, AALP_AA8G275200, AALP_AA8G275900, AALP_AA8G276200, AALP_AA8G276400, AALP_AA8G276500, AALP_AA8G277300, AALP_AA8G277900, AALP_AA8G278400, AALP_AA8G278800, AALP_AA8G279100, AALP_AA8G279400, AALP_AA8G279700, AALP_AA8G280300, AALP_AA8G280900, AALP_AA8G281000, AALP_AA8G281200, AALP_AA8G281400, AALP_AA8G281800, AALP_AA8G282700, AALP_AA8G282800, AALP_AA8G283500, AALP_AA8G283700,
AALP_AA8G283900, AALP_AA8G284300, AALP_AA8G284400, AALP_AA8G284500, AALP_AA8G285600, AALP_AA8G285700, AALP_AA8G286200, AALP_AA8G286300, AALP_AA8G287100, AALP_AA8G287200, AALP_AA8G287300, AALP_AA8G287500, AALP_AA8G288000, AALP_AA8G289000, AALP_AA8G291500, AALP_AA8G291700, AALP_AA8G291800, AALP_AA8G292400, AALP_AA8G292500, AALP_AA8G293100, AALP_AA8G293500, AALP_AA8G294000, AALP_AA8G294200, AALP_AA8G294500, AALP_AA8G295100,
AALP_AA8G295800, AALP_AA8G296000, AALP_AA8G296100, AALP_AA8G296200, AALP_AA8G296500, AALP_AA8G297900, AALP_AA8G298400, AALP_AA8G299500, AALP_AA8G300000, AALP_AA8G300400, AALP_AA8G301400, AALP_AA8G301500, AALP_AA8G302100, AALP_AA8G302200, AALP_AA8G302300, AALP_AA8G302500, AALP_AA8G302800, AALP_AA8G303100, AALP_AA8G303300, AALP_AA8G303400, AALP_AA8G303600, AALP_AA8G304700, AALP_AA8G305300, AALP_AA8G305500, AALP_AA8G305800,
AALP_AA8G306300, AALP_AA8G306400, AALP_AA8G307400, AALP_AA8G307500, AALP_AA8G307900, AALP_AA8G308000, AALP_AA8G309700, AALP_AA8G310500, AALP_AA8G310800, AALP_AA8G311200, AALP_AA8G312700, AALP_AA8G312900, AALP_AA8G313100, AALP_AA8G313200, AALP_AA8G313400, AALP_AA8G313700, AALP_AA8G314000, AALP_AA8G314300, AALP_AA8G314400, AALP_AA8G315200, AALP_AA8G315400, AALP_AA8G315500, AALP_AA8G315600, AALP_AA8G317200, AALP_AA8G317600,
AALP_AA8G318400, AALP_AA8G318500, AALP_AA8G319600, AALP_AA8G320300, AALP_AA8G320600, AALP_AA8G320900, AALP_AA8G321000, AALP_AA8G321200, AALP_AA8G322100, AALP_AA8G322200, AALP_AA8G322800, AALP_AA8G323700, AALP_AA8G324000, AALP_AA8G324500, AALP_AA8G324700, AALP_AA8G325000, AALP_AA8G326300, AALP_AA8G326400, AALP_AA8G326600, AALP_AA8G326700, AALP_AA8G327900, AALP_AA8G328300, AALP_AA8G328800, AALP_AA8G329400, AALP_AA8G330400,
AALP_AA8G330900, AALP_AA8G331100, AALP_AA8G331600, AALP_AA8G332500, AALP_AA8G332600, AALP_AA8G332900, AALP_AA8G335000, AALP_AA8G335200, AALP_AA8G335300, AALP_AA8G335700, AALP_AA8G335800, AALP_AA8G337300, AALP_AA8G338000, AALP_AA8G338100, AALP_AA8G338700, AALP_AA8G338800, AALP_AA8G339000, AALP_AA8G339100, AALP_AA8G339300, AALP_AA8G339900, AALP_AA8G340400, AALP_AA8G340700, AALP_AA8G340900, AALP_AA8G341000, AALP_AA8G341100,
AALP_AA8G341600, AALP_AA8G342200, AALP_AA8G342300, AALP_AA8G342400, AALP_AA8G342900, AALP_AA8G344000, AALP_AA8G345100, AALP_AA8G347900, AALP_AA8G348100, AALP_AA8G348300, AALP_AA8G350900, AALP_AA8G351300, AALP_AA8G351600, AALP_AA8G352300, AALP_AA8G352600, AALP_AA8G352700, AALP_AA8G353000, AALP_AA8G353600, AALP_AA8G356500, AALP_AA8G356700, AALP_AA8G356800, AALP_AA8G357700, AALP_AA8G357900, AALP_AA8G358200, AALP_AA8G358400,
AALP_AA8G359000, AALP_AA8G359400, AALP_AA8G359600, AALP_AA8G360700, AALP_AA8G361400, AALP_AA8G361900, AALP_AA8G362100, AALP_AA8G362200, AALP_AA8G363300, AALP_AA8G363500, AALP_AA8G363600, AALP_AA8G363700, AALP_AA8G363800, AALP_AA8G364100, AALP_AA8G364200, AALP_AA8G364300, AALP_AA8G364900, AALP_AA8G365200, AALP_AA8G365400, AALP_AA8G366200, AALP_AA8G366800, AALP_AA8G367000, AALP_AA8G367500, AALP_AA8G368600, AALP_AA8G369100,
AALP_AA8G369600, AALP_AA8G369700, AALP_AA8G370300, AALP_AA8G370800, AALP_AA8G371200, AALP_AA8G372100, AALP_AA8G372200, AALP_AA8G372800, AALP_AA8G373000, AALP_AA8G373100, AALP_AA8G373200, AALP_AA8G373600, AALP_AA8G373900, AALP_AA8G374200, AALP_AA8G374600, AALP_AA8G375400, AALP_AA8G375800, AALP_AA8G376600, AALP_AA8G376700, AALP_AA8G376800, AALP_AA8G377000, AALP_AA8G377500, AALP_AA8G378000, AALP_AA8G378300, AALP_AA8G378900,
AALP_AA8G379500, AALP_AA8G379900, AALP_AA8G380500, AALP_AA8G380600, AALP_AA8G381300, AALP_AA8G381500, AALP_AA8G381900, AALP_AA8G382000, AALP_AA8G382300, AALP_AA8G382800, AALP_AA8G383000, AALP_AA8G383600, AALP_AA8G384200, AALP_AA8G385300, AALP_AA8G385500, AALP_AA8G385600, AALP_AA8G385900, AALP_AA8G386300, AALP_AA8G387000, AALP_AA8G387400, AALP_AA8G388100, AALP_AA8G389300, AALP_AA8G389500, AALP_AA8G390400, AALP_AA8G393400,
AALP_AA8G394000, AALP_AA8G394100, AALP_AA8G394300, AALP_AA8G394400, AALP_AA8G394600, AALP_AA8G395000, AALP_AA8G395100, AALP_AA8G395800, AALP_AA8G396600, AALP_AA8G396700, AALP_AA8G397300, AALP_AA8G398000, AALP_AA8G398100, AALP_AA8G399000, AALP_AA8G402000, AALP_AA8G402700, AALP_AA8G404100, AALP_AA8G404200, AALP_AA8G404500, AALP_AA8G404700, AALP_AA8G405100, AALP_AA8G407100, AALP_AA8G407700, AALP_AA8G407800, AALP_AA8G407900,
AALP_AA8G408200, AALP_AA8G409000, AALP_AA8G409100, AALP_AA8G409700, AALP_AA8G410400, AALP_AA8G412400, AALP_AA8G413100, AALP_AA8G414000, AALP_AA8G414500, AALP_AA8G414800, AALP_AA8G415600, AALP_AA8G416300, AALP_AA8G416800, AALP_AA8G417800, AALP_AA8G418400, AALP_AA8G418500, AALP_AA8G419300, AALP_AA8G419400, AALP_AA8G419700, AALP_AA8G420100, AALP_AA8G420200, AALP_AA8G420400, AALP_AA8G420700, AALP_AA8G421000, AALP_AA8G421100,
AALP_AA8G421300, AALP_AA8G422100, AALP_AA8G422800, AALP_AA8G422900, AALP_AA8G424100, AALP_AA8G425600, AALP_AA8G425700, AALP_AA8G425800, AALP_AA8G426300, AALP_AA8G426600, AALP_AA8G427000, AALP_AA8G427100, AALP_AA8G427700, AALP_AA8G427800, AALP_AA8G427900, AALP_AA8G428700, AALP_AA8G428900, AALP_AA8G430500, AALP_AA8G431300, AALP_AA8G431800, AALP_AA8G431900, AALP_AA8G432900, AALP_AA8G433000, AALP_AA8G434000, AALP_AA8G434100,
AALP_AA8G434300, AALP_AA8G435000, AALP_AA8G435600, AALP_AA8G435700, AALP_AA8G436100, AALP_AA8G436200, AALP_AA8G436500, AALP_AA8G436800, AALP_AA8G437000, AALP_AA8G437500, AALP_AA8G437600, AALP_AA8G438300, AALP_AA8G439100, AALP_AA8G439300, AALP_AA8G440100, AALP_AA8G441200, AALP_AA8G441300, AALP_AA8G441700, AALP_AA8G441800, AALP_AA8G442400, AALP_AA8G442900, AALP_AA8G443300, AALP_AA8G443600, AALP_AA8G443700, AALP_AA8G444500,
AALP_AA8G444700, AALP_AA8G444800, AALP_AA8G445300, AALP_AA8G446800, AALP_AA8G447400, AALP_AA8G449000, AALP_AA8G449200, AALP_AA8G449300, AALP_AA8G449700, AALP_AA8G449900, AALP_AA8G450000, AALP_AA8G450600, AALP_AA8G450700, AALP_AA8G451300, AALP_AA8G452200, AALP_AA8G453000, AALP_AA8G453900, AALP_AA8G455900, AALP_AA8G456000, AALP_AA8G458100, AALP_AA8G459600, AALP_AA8G459800, AALP_AA8G460600, AALP_AA8G460800, AALP_AA8G461000,
AALP_AA8G461200, AALP_AA8G461400, AALP_AA8G461700, AALP_AA8G461800, AALP_AA8G462400, AALP_AA8G462500, AALP_AA8G463700, AALP_AA8G464100, AALP_AA8G464400, AALP_AA8G464500, AALP_AA8G464900, AALP_AA8G465700, AALP_AA8G468000, AALP_AA8G468300, AALP_AA8G468600, AALP_AA8G469400, AALP_AA8G470100, AALP_AA8G470700, AALP_AA8G471500, AALP_AA8G473200, AALP_AA8G473400, AALP_AA8G473800, AALP_AA8G474100, AALP_AA8G474300, AALP_AA8G474400,
AALP_AA8G475100, AALP_AA8G475700, AALP_AA8G476500, AALP_AA8G477000, AALP_AA8G477300, AALP_AA8G477400, AALP_AA8G477600, AALP_AA8G478400, AALP_AA8G478700, AALP_AA8G479900, AALP_AA8G480000, AALP_AA8G480200, AALP_AA8G480700, AALP_AA8G481700, AALP_AA8G482900, AALP_AA8G483000, AALP_AA8G483300, AALP_AA8G483500, AALP_AA8G483700, AALP_AA8G484000, AALP_AA8G484100, AALP_AA8G484200, AALP_AA8G484400, AALP_AA8G484600, AALP_AA8G485500,
AALP_AA8G486200, AALP_AA8G486500, AALP_AA8G486600, AALP_AA8G487000, AALP_AA8G487200, AALP_AA8G487500, AALP_AA8G487600, AALP_AA8G488200, AALP_AA8G488300, AALP_AA8G489500, AALP_AA8G489600, AALP_AA8G491200, AALP_AA8G491400, AALP_AA8G491500, AALP_AA8G492100, AALP_AA8G492200, AALP_AA8G492500, AALP_AA8G492800, AALP_AA8G492900, AALP_AA8G494200, AALP_AA8G494600, AALP_AA8G494800, AALP_AA8G495400, AALP_AA8G498800, AALP_AA8G498900,
AALP_AA8G500600, AALP_AA8G502800, AALP_AA8G503600, AALP_AA8G505300, AALP_AA8G505500, AALP_AA8G506300, AALP_AA8G507100, AALP_AA8G507200, AALP_AA8G508500, AALP_AA8G509300, AALP_AA8G509500, AALP_AA8G509900, AALP_AA8G510000, AALP_AA8G510200, AALP_AA8G510400, AALP_AA8G511700, AALP_AA8G512400, AALP_AA8G513000, AALP_AA8G513100, AALP_AA8G514900, AALP_AA8G515000, AALP_AA8G515300, AALP_AA8G515500, AALP_AAs39002U000300, AALP_AAs39041U000200,
AALP_AAs39056U000100, AALP_AAs39140U000200, AALP_AAs39140U000900, AALP_AAs39140U001000, AALP_AAs39279U000100, AALP_AAs39294U000100, AALP_AAs39445U000100, AALP_AAs39864U000300, AALP_AAs39884U000100, AALP_AAs39947U000100, AALP_AAs39978U000100, AALP_AAs39978U000300, AALP_AAs40007U000200, AALP_AAs40079U000100, AALP_AAs40079U000200, AALP_AAs40117U000100, AALP_AAs40159U000200, AALP_AAs40205U000100, AALP_AAs40209U000100, AALP_AAs40243U000100, AALP_AAs40312U000100, AALP_AAs40315U000100, AALP_AAs40338U000100, AALP_AAs40454U000100, AALP_AAs40485U000100,
AALP_AAs40498U000100, AALP_AAs40498U000500, AALP_AAs40498U000900, AALP_AAs40503U000200, AALP_AAs40503U000300, AALP_AAs40503U000500, AALP_AAs40594U000100, AALP_AAs40696U000100, AALP_AAs40836U000400, AALP_AAs40868U000100, AALP_AAs40879U000100, AALP_AAs40953U000100, AALP_AAs40983U000100, AALP_AAs41097U000200, AALP_AAs41143U000100, AALP_AAs41206U000100, AALP_AAs41566U000300, AALP_AAs41607U000400, AALP_AAs41740U000200, AALP_AAs41748U000100, AALP_AAs41788U000100, AALP_AAs41788U000200, AALP_AAs41867U000100, AALP_AAs41881U000300, AALP_AAs42001U000100,
AALP_AAs42083U000100, AALP_AAs42083U000200, AALP_AAs42226U000400, AALP_AAs42301U000100, AALP_AAs42301U000500, AALP_AAs42346U000100, AALP_AAs42440U000100, AALP_AAs42446U000100, AALP_AAs42552U000100, AALP_AAs42556U000100, AALP_AAs42556U000600, AALP_AAs42556U000700, AALP_AAs42556U000900, AALP_AAs42616U000100, AALP_AAs42697U000100, AALP_AAs42697U000200, AALP_AAs42697U000500, AALP_AAs42697U000600, AALP_AAs42893U000800, AALP_AAs43016U000200, AALP_AAs43016U000300, AALP_AAs43016U000500, AALP_AAs43195U000100, AALP_AAs43195U000200, AALP_AAs43214U000100,
AALP_AAs43269U000100, AALP_AAs43532U000200, AALP_AAs43596U000100, AALP_AAs43689U000100, AALP_AAs43732U000100, AALP_AAs44053U000100, AALP_AAs44113U000100, AALP_AAs44202U000100, AALP_AAs44256U000400, AALP_AAs44256U000500, AALP_AAs44396U000100, AALP_AAs44435U000100, AALP_AAs44457U000100, AALP_AAs44563U000100, AALP_AAs44563U000200, AALP_AAs44589U000100, AALP_AAs44589U000300, AALP_AAs44593U000300, AALP_AAs44640U000100, AALP_AAs44809U000100, AALP_AAs44826U000200, AALP_AAs44839U000100, AALP_AAs44920U000200, AALP_AAs44946U000200, AALP_AAs45023U000300,
AALP_AAs45037U000200, AALP_AAs45078U000700, AALP_AAs45079U000100, AALP_AAs45229U000100, AALP_AAs45280U000200, AALP_AAs45426U000200, AALP_AAs45452U000200, AALP_AAs45790U000100, AALP_AAs45790U000200, AALP_AAs45940U000100, AALP_AAs45999U000700, AALP_AAs45999U000900, AALP_AAs45999U001200, AALP_AAs45999U001500, AALP_AAs45999U001600, AALP_AAs46147U000100, AALP_AAs46147U000300, AALP_AAs46213U000800, AALP_AAs46213U000900, AALP_AAs46247U000100, AALP_AAs46267U000200, AALP_AAs46448U000200, AALP_AAs46508U000100, AALP_AAs46524U000300, AALP_AAs46524U000500,
AALP_AAs46545U000100, AALP_AAs46578U000300, AALP_AAs46590U000100, AALP_AAs46761U000100, AALP_AAs46780U000200, AALP_AAs46876U000100, AALP_AAs46979U000100, AALP_AAs47043U000100, AALP_AAs47082U000100, AALP_AAs47157U000500, AALP_AAs47212U000100, AALP_AAs47265U000200, AALP_AAs47270U000200, AALP_AAs47289U000300, AALP_AAs47289U000500, AALP_AAs47366U000100, AALP_AAs47491U000100, AALP_AAs47492U000100, AALP_AAs47492U000400, AALP_AAs47561U000200, AALP_AAs47561U000700, AALP_AAs47564U000100, AALP_AAs47803U000100, AALP_AAs47827U000100, AALP_AAs47945U000100,
AALP_AAs48002U000200, AALP_AAs48002U000300, AALP_AAs48004U000100, AALP_AAs48021U000200, AALP_AAs48021U000300, AALP_AAs48252U000500, AALP_AAs48252U000800, AALP_AAs48252U001200, AALP_AAs48252U001300, AALP_AAs48356U000600, AALP_AAs48490U000100, AALP_AAs48659U000100, AALP_AAs48720U000100, AALP_AAs48765U000100, AALP_AAs48765U000400, AALP_AAs48765U000600, AALP_AAs48794U000200, AALP_AAs48794U000300, AALP_AAs48859U000100, AALP_AAs48870U000100, AALP_AAs48891U000100, AALP_AAs49008U000200, AALP_AAs49011U000100, AALP_AAs49292U000100, AALP_AAs49431U000200,
AALP_AAs49431U000300, AALP_AAs49454U000100, AALP_AAs49591U000400, AALP_AAs49668U000100, AALP_AAs49702U000100, AALP_AAs49758U000100, AALP_AAs49758U000300, AALP_AAs49767U000200, AALP_AAs49875U000100, AALP_AAs50054U000100, AALP_AAs50104U000100, AALP_AAs50120U000100, AALP_AAs50152U000100, AALP_AAs50181U000100, AALP_AAs50386U000200, AALP_AAs50422U000200, AALP_AAs50448U000100, AALP_AAs50448U000400, AALP_AAs50606U000100, AALP_AAs50665U000500, AALP_AAs50665U000700, AALP_AAs50665U001000, AALP_AAs50715U000100, AALP_AAs50793U000100, AALP_AAs50848U000100,
AALP_AAs50848U000200, AALP_AAs50850U000300, AALP_AAs50902U000200, AALP_AAs50902U000300, AALP_AAs50902U000700, AALP_AAs50939U000100, AALP_AAs51321U000500, AALP_AAs51321U000600, AALP_AAs51321U000700, AALP_AAs51353U000200, AALP_AAs51353U000300, AALP_AAs51353U000400, AALP_AAs51353U000500, AALP_AAs51418U000300, AALP_AAs51418U000500, AALP_AAs51563U000100, AALP_AAs51680U000100, AALP_AAs51685U000100, AALP_AAs51720U000400, AALP_AAs51720U000500, AALP_AAs51733U000100, AALP_AAs51800U000100, AALP_AAs51800U000200, AALP_AAs51817U000100, AALP_AAs51909U000200,
AALP_AAs51970U000100, AALP_AAs52045U000200, AALP_AAs52045U000300, AALP_AAs52075U000300, AALP_AAs52075U000400, AALP_AAs52075U000500, AALP_AAs52417U000100, AALP_AAs52442U000100, AALP_AAs52520U000200, AALP_AAs52579U000100, AALP_AAs52616U000100, AALP_AAs52747U000100, AALP_AAs52747U000200, AALP_AAs52786U000400, AALP_AAs52786U000600, AALP_AAs52881U000100, AALP_AAs52881U000200, AALP_AAs52895U000200, AALP_AAs52928U000200, AALP_AAs52928U000400, AALP_AAs52928U000500, AALP_AAs53466U000100, AALP_AAs53505U000500, AALP_AAs53632U000100, AALP_AAs53647U000100,
AALP_AAs53725U000100, AALP_AAs53909U000100, AALP_AAs53917U000100, AALP_AAs53957U000100, AALP_AAs53960U000100, AALP_AAs54280U000100, AALP_AAs54352U000100, AALP_AAs54397U000100, AALP_AAs54475U000100, AALP_AAs54771U000100, AALP_AAs54961U000100, AALP_AAs55026U000600, AALP_AAs55088U000200, AALP_AAs55270U000100, AALP_AAs55428U000300, AALP_AAs55531U000200, AALP_AAs55560U001600, AALP_AAs55592U000100, AALP_AAs55656U000100, AALP_AAs55754U000100, AALP_AAs55885U000200, AALP_AAs56165U000100, AALP_AAs56175U000200, AALP_AAs56226U000100, AALP_AAs56345U000100,
AALP_AAs56462U000100, AALP_AAs56774U000300, AALP_AAs56878U000100, AALP_AAs56878U000200, AALP_AAs56901U000500, AALP_AAs57259U000100, AALP_AAs57564U000100, AALP_AAs57989U000300, AALP_AAs58048U000200, AALP_AAs58048U000700, AALP_AAs58075U000100, AALP_AAs58186U000100, AALP_AAs58348U000100, AALP_AAs58349U000200, AALP_AAs58461U000100, AALP_AAs58682U000100, AALP_AAs58717U000100, AALP_AAs58725U000100, AALP_AAs58757U000100, AALP_AAs58765U000400, AALP_AAs58827U000200, AALP_AAs58848U000200, AALP_AAs58858U000100, AALP_AAs58859U000100, AALP_AAs58904U000200,
AALP_AAs58904U000300, AALP_AAs58919U000200, AALP_AAs58988U000100, AALP_AAs59051U000100, AALP_AAs59235U000300, AALP_AAs59349U000100, AALP_AAs59400U000400, AALP_AAs59400U000500, AALP_AAs59400U000600, AALP_AAs59482U000400, AALP_AAs59482U000500, AALP_AAs59509U000100, AALP_AAs59600U000100, AALP_AAs59600U000200, AALP_AAs59668U000100, AALP_AAs59711U000100, AALP_AAs59725U000100, AALP_AAs59925U000100, AALP_AAs59949U000100, AALP_AAs59991U000100, AALP_AAs60001U000200, AALP_AAs60063U000100, AALP_AAs60086U000200, AALP_AAs60089U000100, AALP_AAs60089U000200,
AALP_AAs60089U000300, AALP_AAs60104U000600, AALP_AAs60148U000300, AALP_AAs60231U000100, AALP_AAs60231U000200, AALP_AAs60267U000100, AALP_AAs60350U000100, AALP_AAs60678U000100, AALP_AAs60715U000500, AALP_AAs60861U000100, AALP_AAs60890U000100, AALP_AAs60890U000200, AALP_AAs60890U000300, AALP_AAs60963U000100, AALP_AAs60985U000100, AALP_AAs61025U000200, AALP_AAs61177U000100, AALP_AAs61185U000100, AALP_AAs61185U000200, AALP_AAs61219U000100, AALP_AAs61285U000100, AALP_AAs61551U000500, AALP_AAs61600U000100, AALP_AAs61615U000100, AALP_AAs61717U000100,
AALP_AAs61751U000100, AALP_AAs61778U000200, AALP_AAs61838U000100, AALP_AAs62032U000100, AALP_AAs62041U000300, AALP_AAs62100U000200, AALP_AAs62136U000100, AALP_AAs62140U000200, AALP_AAs62283U000200, AALP_AAs62312U000100, AALP_AAs62367U000500, AALP_AAs62367U000700, AALP_AAs62378U000100, AALP_AAs62458U000100, AALP_AAs62519U000200, AALP_AAs62636U000100, AALP_AAs62675U000100, AALP_AAs62679U000100, AALP_AAs62759U000100, AALP_AAs62859U000100, AALP_AAs62910U000300, AALP_AAs62920U000200, AALP_AAs62920U001100, AALP_AAs62936U000200, AALP_AAs63144U000200,
AALP_AAs63180U000100, AALP_AAs63180U000200, AALP_AAs63193U000200, AALP_AAs63248U000100, AALP_AAs63255U000100, AALP_AAs63292U000100, AALP_AAs63430U000100, AALP_AAs63462U000100, AALP_AAs63555U000100, AALP_AAs63563U000100, AALP_AAs63571U000200, AALP_AAs63573U000300, AALP_AAs63622U000100, AALP_AAs63758U000300, AALP_AAs63807U000100, AALP_AAs63807U000200, AALP_AAs63807U000300, AALP_AAs63887U000400, AALP_AAs63960U000300, AALP_AAs64007U000300, AALP_AAs64066U000200, AALP_AAs64066U000400, AALP_AAs64068U000100, AALP_AAs64104U000300, AALP_AAs64266U000100,
AALP_AAs64312U000100, AALP_AAs64569U000200, AALP_AAs64732U000200, AALP_AAs64898U000100, AALP_AAs64980U000100, AALP_AAs65069U000100, AALP_AAs65095U000100, AALP_AAs65137U000100, AALP_AAs65178U000100, AALP_AAs65234U000100, AALP_AAs65278U000100, AALP_AAs65278U000400, AALP_AAs65278U000500, AALP_AAs65349U000100, AALP_AAs65400U000600, AALP_AAs65438U000100, AALP_AAs65438U000200, AALP_AAs65482U000100, AALP_AAs65627U000300, AALP_AAs65781U000100, AALP_AAs65882U000100, AALP_AAs65930U000100, AALP_AAs65931U000100, AALP_AAs66242U000100, AALP_AAs66273U000100,
AALP_AAs66355U000100, AALP_AAs66664U000100, AALP_AAs66709U000100, AALP_AAs66747U000800, AALP_AAs66747U001100, AALP_AAs66747U001400, AALP_AAs66747U001800, AALP_AAs66747U001900, AALP_AAs66747U002000, AALP_AAs66747U002100, AALP_AAs66813U000100, AALP_AAs66836U000100, AALP_AAs66918U000100, AALP_AAs66918U000200, AALP_AAs66918U000500, AALP_AAs66918U001100, AALP_AAs66918U001200, AALP_AAs66918U001300, AALP_AAs67005U000100, AALP_AAs67094U000100, AALP_AAs67244U000200, AALP_AAs67432U000300, AALP_AAs67434U000200, AALP_AAs67532U000900, AALP_AAs67532U001100,
AALP_AAs67532U001200, AALP_AAs67532U001300, AALP_AAs67539U000500, AALP_AAs67539U000600, AALP_AAs67542U000100, AALP_AAs67670U000100, AALP_AAs67696U001000, AALP_AAs67745U000100, AALP_AAs67825U000100, AALP_AAs67853U000100, AALP_AAs67875U000300, AALP_AAs67887U000200, AALP_AAs68017U000500, AALP_AAs68017U000600, AALP_AAs68017U000700, AALP_AAs68056U000100, AALP_AAs68115U000100, AALP_AAs68252U000100, AALP_AAs68488U000100, AALP_AAs68488U000300, AALP_AAs68488U000700, AALP_AAs68689U000100, AALP_AAs68732U000100, AALP_AAs68745U000200, AALP_AAs68745U000300,
AALP_AAs68745U000400, AALP_AAs69070U000100, AALP_AAs69156U000100, AALP_AAs69275U000100, AALP_AAs69373U000100, AALP_AAs69640U000100, AALP_AAs69642U000100, AALP_AAs69773U000100, AALP_AAs69847U000100, AALP_AAs70172U000100, AALP_AAs70435U000100, AALP_AAs70435U000200, AALP_AAs70484U000100, AALP_AAs70518U000100, AALP_AAs70527U000200, AALP_AAs70636U000300, AALP_AAs70636U000500, AALP_AAs70636U001000, AALP_AAs70636U001500, AALP_AAs70657U000100, AALP_AAs70859U000200, AALP_AAs70955U000100, AALP_AAs71000U000100, AALP_AAs71059U000200, AALP_AAs71080U000100,
AALP_AAs71109U000100, AALP_AAs71119U000100, AALP_AAs71127U000200, AALP_AAs71129U000100, AALP_AAs71196U000100, AALP_AAs71218U000100, AALP_AAs71392U000100, AALP_AAs71393U000100, AALP_AAs71419U000100, AALP_AAs71510U000100, AALP_AAs71535U000100, AALP_AAs71648U000100, AALP_AAs71648U000200, AALP_AAs71746U000500, AALP_AAs71746U000800, AALP_AAs71861U000100, AALP_AAs71925U000500, AALP_AAs71926U000100, AALP_AAs72209U000500, AALP_AAs72259U000100, AALP_AAs72314U000200, AALP_AAs72314U000600, AALP_AAs72355U000200, AALP_AAs72355U000300, AALP_AAs72757U000100,
AALP_AAs72773U000100, AALP_AAs72951U000500, AALP_AAs73017U000100, AALP_AAs73359U000200, AALP_AAs73382U000100, AALP_AAs73517U000100, AALP_AAs73673U000100, AALP_AAs73856U000200, AALP_AAs73871U000100, AALP_AAs73943U000100, AALP_AAs74023U000100, AALP_AAs74059U000100, AALP_AAs74079U000100, AALP_AAs74122U000100, AALP_AAs74122U000200, AALP_AAs74311U000100, AALP_AAs74350U000300, AALP_AAs74555U000100, AALP_AAs74635U001000, AALP_AAs74635U001300, AALP_AAs74635U001400, AALP_AAs74768U000100, AALP_AAs74839U000200, AALP_AAs74908U000400, AALP_AAs75063U000100,
CYN, EIF6, GCP1, LSM1, MED4, MLO, PFK, PFP-BETA, SPL1, SPL12, SPL6, SPL7, SPL8, TFL1

Regulon: AALP_AA5G005600 targets
